Path2Models BMID000000141859: Riboflavin metabolism
Organism: Malassezia globosa (strain ATCC MYA-4612 / CBS 7966)
10 reactions and 8 genes.
The model assigns no subsystems; reactions are grouped by the KEGG pathway of their KEGG reaction, so a group may be only a fragment of its pathway. Arrows are two-way because the pipeline did not curate directions.

reaction | equation | compartment | EC | gene rule | PMID
MNXR55426_i: ATP:FMN adenylyltransferase | H(+) + ATP + flavin mononucleotide <=> diphosphate(3-) + FAD | intracellular | 2.7.7.2 | MGL_4025 | -
MNXR2835_i: GTP 7,8-8,9-dihydrolase (diphosphate-forming) | 3 H2O + GTP <=> 2 H(+) + diphosphate(3-) + formate + 2,5-diamino-4-hydroxy-6-(5-phosphonatoribosylamino)pyrimidine(3-) | intracellular | 3.5.4.25 | MGL_1904 | -
MNXR1792_i: 2,5-diamino-6-(5-phospho-D-ribitylamino)pyrimidin-4(3H)-one:NAD+ 1'-oxidoreductase | H(+) + NADH(2-) + 2,5-diamino-4-hydroxy-6-(5-phosphonatoribosylamino)pyrimidine(3-) <=> 2,5-diamino-6-(1-D-ribitylamino)pyrimidin-4(3H)-one 5'-phosphate + NAD(+) | intracellular | 1.1.1.302 | MGL_2361 | -
MNXR1793_i: 2,5-diamino-6-(5-phospho-D-ribitylamino)pyrimidin-4(3H)-one:NADP+ 1'-oxidoreductase | H(+) + NADPH + 2,5-diamino-4-hydroxy-6-(5-phosphonatoribosylamino)pyrimidine(3-) <=> 2,5-diamino-6-(1-D-ribitylamino)pyrimidin-4(3H)-one 5'-phosphate + NADP(+) | intracellular | 1.1.1.302 | MGL_2361 | -
MNXR55201_i: D-ribulose 5-phosphate formate-lyase (L-3,4-dihydroxybutan-2-one 4-phosphate-forming) | H(+) + 1-deoxy-L-glycero-tetrulose 4-phosphate + formate <=> D-ribulose 5-phosphate(2-) | intracellular | 4.1.99.12 | MGL_0570 | -
MNXR54973_i: riboflavin-5-phosphate phosphohydrolase (acid optimum) | H2O + flavin mononucleotide <=> riboflavin + phosphate | intracellular | 3.1.3.-, 3.1.3.2 | MGL_3567 | -
MNXR55877_i: ATP:riboflavin 5'-phosphotransferase | H(+) + flavin mononucleotide + ADP <=> riboflavin + ATP | intracellular | 2.7.1.26 | MGL_4121 | -
MNXR4584_i: 6,7-Dimethyl-8-(1-D-ribityl)lumazine:6,7-dimethyl-8-(1-D-ribityl)lumazine 2,3-butanediyltransferase | H(+) + riboflavin + 5-amino-6-(D-ribitylamino)uracil <=> H(+) + 2 6,7-dimethyl-8-(1-D-ribityl)lumazine | intracellular | 2.5.1.9 | MGL_0273 | -
MNXR55878_i: 5-amino-6-(D-ribitylamino)uracil butanedionetransferase | H(+) + 6,7-dimethyl-8-(1-D-ribityl)lumazine + 2 H2O + phosphate <=> H(+) + 1-deoxy-L-glycero-tetrulose 4-phosphate + 5-amino-6-(D-ribitylamino)uracil | intracellular | 2.5.1.78, 2.5.1.9 | MGL_0356 | -
MNXR57281_i: CTP:riboflavin 5'-phosphotransferase | H(+) + CDP + flavin mononucleotide <=> riboflavin + CTP(3-) | intracellular | 2.7.1.161 | MGL_4121 | -